# Efferocytosis - Caenorhabditis briggsae (nematode)
KEGG pathway cbr04148
Organism: Caenorhabditis briggsae (nematode) (Eukaryotes > Animals > other Ecdysozoa > Nematodes)
Derived from the reference map by orthology, which does not show that the pathway is active here.
Class: Cellular Processes > Transport and catabolism

Interactions and regulation (reference wiring, genes placed by orthology)
- Cbr-ced-8 changes state to Phosphatidylserine.
- Cbr-tat-1 binds Cbr-chat-1.
- Cbr-tat-1 changes state to Phosphatidylserine.
- Cbr-crt-1 binds CBG_12050 [LRP1].
- CBG_12050 [LRP1] binds Cbr-ced-6.
- Cbr-ced-6 activates CBG_15031 [RAC1]/Cbr-mig-2.
- CBG_15031 [RAC1]/Cbr-mig-2 activates Cbr-abt-2.
- Cbr-ced-1 binds Cbr-ced-6.
- Cbr-mek-2 phosphorylates Cbr-mpk-1.
- Cbr-mpk-1 indirectly induces expression of Cbr-sca-1.
- Cbr-sca-1 indirectly inhibits Cbr-unc-43.
- Cbr-unc-43 phosphorylates Cbr-pmk-3/Cbr-pmk-2/Cbr-pmk-1.
- Cbr-pmk-3/Cbr-pmk-2/Cbr-pmk-1 phosphorylates Cbr-mak-2.
- Cbr-vhp-1/Cbr-lip-1 inhibits Cbr-mpk-1.
- NAD+ activates Cbr-sir-2.1.
- Cbr-sir-2.1 activates CBG_05292 [PBX1]/Cbr-ceh-20.
- CBG_07028 [PQLC2] changes state to L-Arginine.
- CBG_03015 [VPS11] group (CBG_03015 [VPS11], Cbr-vps-16, CBG_13485 [VPS18], Cbr-vps-33.1, CBG_04769 [VPS39], Cbr-vps-41) binds Cbr-rab-7.
- CBG_01370 [LIPA]/Cbr-lipl-1 activates CBG_01321 [NR1H3].
- CBG_01321 [NR1H3] induces expression of Cbr-abt-2.

Genes
- Cbr-sphk-1 (CBG_11121): Protein CBR-SPHK-1 [K04718; EC 2.7.1.91]
- CBG_01902: Protein CBG01902 [K16343; EC 3.1.1.4]
- Cbr-abt-2 (CBG_03891): Protein CBR-ABT-2 [K05641]
- Cbr-adm-4 (CBG_16796): Protein CBR-ADM-4 [K06059; EC 3.4.24.86]
- Cbr-sup-17 (CBG_12369): Protein CBR-SUP-17 [K06704; EC 3.4.24.81]
- Cbr-hif-1 (CBG_05540): Protein CBR-HIF-1 [K08268]
- Cbr-aha-1 (CBG_12219): Protein CBR-AHA-1 [K09097]
- Cbr-mpk-1 (CBG_21247): Protein CBR-MPK-1 [K04371; EC 2.7.11.24]
- Cbr-mek-2 (CBG_04190): Protein CBR-MEK-2 [K04368; EC 2.7.12.2]
- Cbr-crh-1 (CBG_13248): Protein CBR-CRH-1 [K05870]
- Cbr-sca-1 (CBG_18305): Protein CBR-SCA-1 [K05853; EC 7.2.2.10]
- Cbr-unc-43 (CBG_04391): Protein CBR-UNC-43 [K04515; EC 2.7.11.17]
- Cbr-pmk-3 (CBG_01553): Protein CBR-PMK-3 [K04441; EC 2.7.11.24]
- Cbr-pmk-2 (CBG_01554): Protein CBR-PMK-2 [K04441; EC 2.7.11.24]
- Cbr-pmk-1 (CBG_01555): Protein CBR-PMK-1 [K04441; EC 2.7.11.24]
- Cbr-mak-2 (CBG_13977): Protein CBR-MAK-2 [K04443; EC 2.7.11.1]
- Cbr-vhp-1 (CBG_02372): Protein CBR-VHP-1 [K04459; EC 3.1.3.16, 3.1.3.48]
- Cbr-lip-1 (CBG_05704): Protein CBR-LIP-1 [K04459; EC 3.1.3.16, 3.1.3.48]
- Cbr-ced-8 (CBG_22761): Protein CBR-CED-8 [K26811]
- Cbr-tat-1 (CBG_11754): Protein CBR-TAT-1 [K14802; EC 7.6.2.1]
- Cbr-chat-1 (CBG_01690): Protein CBR-CHAT-1 [K26935]
- Cbr-kin-32 (CBG_10801): Protein CBR-KIN-32 [K05725; EC 2.7.10.2]
- Cbr-ced-2 (CBG_13568): Protein CBR-CED-2 [K04438]
- Cbr-ced-12 (CBG_12216): Protein CBR-CED-12 [K12366]
- CBG_15031: Protein CBG15031 [K04392]
- Cbr-mig-2 (CBG_17302): Protein CBR-MIG-2 [K04392]
- Cbr-crt-1 (CBG_09253): Protein CBR-CRT-1 [K08057]
- CBG_12050: Protein CBG12050 [K04550]
- Cbr-ced-1 (CBG_15845): Protein CBR-CED-1 [K24068]
- Cbr-ced-6 (CBG_08974): Protein CBR-CED-6 [K23285]
- CBG_06265: Protein CBG06265 [K20178]
- CBG_03015: Protein CBG03015 [K20179]
- Cbr-vps-16 (CBG_19671): Protein CBR-VPS-16 [K20180]
- CBG_13485: Protein CBG13485 [K20181]
- Cbr-vps-33.1 (CBG_15340): Protein CBR-VPS-33.1 [K20182]
- Cbr-rab-14 (CBG_07733): Protein CBR-RAB-14 [K07881]
- CBG_04769: Protein CBG04769 [K20183]
- Cbr-vps-41 (CBG_14653): Protein CBR-VPS-41 [K20184]
- Cbr-rab-7 (CBG_20853): Protein CBR-RAB-7 [K07897; EC 3.6.5.2]
- CBG_07028: Protein CBG07028 [K23678]
- CBG_12014: Protein CBG12014 [K01581; EC 4.1.1.17]
- Cbr-odc-1 (CBG_19040): Protein CBR-ODC-1 [K01581; EC 4.1.1.17]
- CBG_14675: Protein CBG14675 [K10223; EC 1.14.99.38]
- CBG_01321: Protein CBG01321 [K08536]
- CBG_06455: Protein CBG06455 [K08765; EC 2.3.1.21]
- Cbr-cpt-1 (CBG_07886): Protein CBR-CPT-1 [K08765; EC 2.3.1.21]
- Cbr-isp-1 (CBG_01551): Protein CBR-ISP-1 [K00411; EC 7.1.1.8]
- Cbr-sir-2.1 (CBG_23756): Protein CBR-SIR-2.1 [K11411; EC 2.3.1.286]
- CBG_05292: Protein CBG05292 [K09355]
- Cbr-ceh-20 (CBG_16494): Protein CBR-CEH-20 [K09355]
- CBG_01370: Protein CBG01370 [K01052; EC 3.1.1.13]
- Cbr-lipl-1 (CBG_09504): Protein CBR-LIPL-1 [K01052; EC 3.1.1.13]
- CBG_21934: Protein CBG21934 [K06129; EC 3.1.1.5]
- CBG_06417: Protein CBG06417 [K07299]
- Cbr-fgt-1 (CBG_07075): Protein CBR-FGT-1 [K07299]
- Cbr-sgk-1 (CBG_16386): Protein CBR-SGK-1 [K13302; EC 2.7.11.1]
- Cbr-ptp-2 (CBG_02539): Protein CBR-PTP-2 [K07293; EC 3.1.3.48]
